DNA replication in Anaerocolumna jejuensis DSM 15929

Class: Genetic information processing. Proteins placed by automatic annotation (unreviewed entries).

Member: ribonucleoside-diphosphate reductase (EC 1.17.4.1). Genes: SAMN02745136_02832 (A0A1M6TJQ4), SAMN02745136_02831 (A0A1M6TK44)
  a 2'-deoxyribonucleoside 5'-diphosphate + [thioredoxin]-disulfide + H2O = a ribonucleoside 5'-diphosphate + [thioredoxin]-dithiol [RHEA:23252]
